serine racemization

Organism: Physcomitrella patens
Source: MossCyc enzyme list, placed on PMN pathways by enzyme name (computationally predicted pathway/genome database)

Reaction steps:
1. L-serine <=> D-serine (EC 5.1.1.10, 5.1.1.18; 5.1.1.18-RXN)
   enzyme: serine racemase, encoded by Pp3c8_17690

Genes (1): Pp3c8_17690

Identifier: PWY-8140
Pathway class: Other Amino Acid Biosynthesis
Evidence in the reference record: experimental
